1-deoxy-D-xylulose 5-phosphate biosynthesis in Hymenobacter elongatus

Class: Metabolic intermediate biosynthesis. Proteins placed by automatic annotation (unreviewed entries).

Sub-pathway: 1-deoxy-D-xylulose 5-phosphate from D-glyceraldehyde 3-phosphate and pyruvate
Step 1 of 1: 1-deoxy-D-xylulose-5-phosphate synthase (EC 2.2.1.7). Genes: dxs (E5J99_19630, A0A4Z0PET1)
  D-glyceraldehyde 3-phosphate + pyruvate + H(+) = 1-deoxy-D-xylulose 5-phosphate + CO2 [RHEA:12605]
